2-deoxy-D-ribose 1-phosphate degradation in Photobacterium malacitanum

Class: Carbohydrate degradation. Proteins placed by automatic annotation (unreviewed entries).

Sub-pathway: D-glyceraldehyde 3-phosphate and acetaldehyde from 2-deoxy-alpha-D-ribose 1-phosphate
Step 2 of 2: deoxyribose-phosphate aldolase (EC 4.1.2.4). Genes: deoC (PMAL9190_03003, A0A1Y6MLY7)
  2-deoxy-D-ribose 5-phosphate = D-glyceraldehyde 3-phosphate + acetaldehyde [RHEA:12821]
